Polypeptide chain elongation in Micromonospora arida

Class: Protein biosynthesis. Proteins placed by automatic annotation (unreviewed entries).

Other members. Genes: efp (DLJ58_03775, A0A3N9XKB8)
